A KEGG organism pathway
Organism: Parus major (Great Tit) (Eukaryotes > Animals > Birds > Passeriformes)
The steps and any description are KEGG's general ones. This genome's genes are matched to them by orthology.

Reaction sequence 1
1. L-Glutamate => 4-Aminobutanoate. L-Glutamate <=> 4-Aminobutanoate + CO2 (R00261, EC 4.1.1.15). Catalysed by glutamate decarboxylase: GAD2 (107200686), GAD1 (107207604).
2. 4-Aminobutanoate <=> Succinate semialdehyde. 4-Aminobutanoate + 2-Oxoglutarate <=> Succinate semialdehyde + L-Glutamate (R01648, EC 2.6.1.19). Catalysed by 4-aminobutyrate aminotransferase / (S)-3-amino-2-methylpropionate transaminase: ABAT (107211090).
3. Succinate semialdehyde => Succinate. Succinate semialdehyde + NAD+ + H2O <=> Succinate + NADH + H+ (R00713, EC 1.2.1.24). Catalysed by succinate-semialdehyde dehydrogenase: ALDH5A1 (107215792).

Reaction sequence 2 (genes listed for only part of it)
1. Acetyl-CoA <=> Acetoacetyl-CoA. 2 Acetyl-CoA <=> CoA + Acetoacetyl-CoA (R00238, EC 2.3.1.9). Catalysed by acetyl-CoA C-acetyltransferase: ACAT1 (107201710), ACAT2 (107201943).
2. Acetoacetyl-CoA + Acetyl-CoA => (S)-3-Hydroxy-3-methylglutaryl-CoA. (S)-3-Hydroxy-3-methylglutaryl-CoA + CoA <=> Acetyl-CoA + H2O + Acetoacetyl-CoA (R01978, EC 2.3.3.10). Catalysed by hydroxymethylglutaryl-CoA synthase: HMGCS1 (107198226), HMGCS2 (107208480).
3. (S)-3-Hydroxy-3-methylglutaryl-CoA => Acetoacetate + Acetyl-CoA. (S)-3-Hydroxy-3-methylglutaryl-CoA <=> Acetyl-CoA + Acetoacetate (R01360, EC 4.1.3.4). Catalysed by hydroxymethylglutaryl-CoA lyase: HMGCLL1 (107202138), HMGCL (107214205).
4. Acetoacetate <=> (R)-3-Hydroxybutanoate. (R)-3-Hydroxybutanoate + NAD+ <=> Acetoacetate + NADH + H+ (R01361, EC 1.1.1.30). Catalysed by 3-hydroxybutyrate dehydrogenase: BDH1 (107208857), 107208858.
5. From the product of step 3: Acetoacetate => Acetone. Reaction R01366. No gene is listed for this step.

Further reactions
Acetoacetate <=> Acetoacetyl-CoA. Succinyl-CoA + Acetoacetate <=> Succinate + Acetoacetyl-CoA (R00410, EC 2.8.3.5). Catalysed by 3-oxoacid CoA-transferase: OXCT1 (107216113).
Acetoacetate => Acetoacetyl-CoA. ATP + Acetoacetate + CoA <=> AMP + Diphosphate + Acetoacetyl-CoA (R01357, EC 6.2.1.16). Catalysed by acetoacetyl-CoA synthetase: AACS (107211812).
Butanoyl-CoA => Crotonoyl-CoA. Butanoyl-CoA + FAD <=> FADH2 + Crotonoyl-CoA (R01175, EC 1.3.8.1). Catalysed by butyryl-CoA dehydrogenase: ACADS (107211533).
Butanoic acid => Butanoyl-CoA. ATP + Butanoic acid + CoA <=> AMP + Diphosphate + Butanoyl-CoA (R01176, EC 6.2.1.2). Catalysed by medium-chain acyl-CoA synthetase: 107211182, 107211183.
Crotonoyl-CoA <=> (S)-3-Hydroxybutanoyl-CoA. (S)-3-Hydroxybutanoyl-CoA <=> Crotonoyl-CoA + H2O (R03026, EC 4.2.1.17). Catalysed by enoyl-CoA hydratase: ECHS1 (107206554); enoyl-CoA hydratase / 3-hydroxyacyl-CoA dehydrogenase / 3,2-trans-enoyl-CoA isomerase: EHHADH (107208675); enoyl-CoA hydratase / long-chain 3-hydroxyacyl-CoA dehydrogenase: HADHA (107198787).
(S)-3-Hydroxybutanoyl-CoA <=> Acetoacetyl-CoA. (S)-3-Hydroxybutanoyl-CoA + NAD+ <=> Acetoacetyl-CoA + NADH + H+ (R01975, EC 1.1.1.35). Catalysed by 3-hydroxyacyl-CoA dehydrogenase: HADH (107203268); enoyl-CoA hydratase / 3-hydroxyacyl-CoA dehydrogenase / 3,2-trans-enoyl-CoA isomerase: EHHADH.
2-Oxoglutarate => 2-Hydroxyglutarate. 2-Hydroxyglutarate + FAD <=> 2-Oxoglutarate + FADH2 (R03534, EC 1.1.99.2). Catalysed by 2-hydroxyglutarate dehydrogenase: L2HGDH (107206240).

The pathway described above: Butanoate metabolism - Parus major (Great Tit)
KEGG pathway pmaj00650
Class: Metabolism > Carbohydrate metabolism

Modules complete in this genome
GABA (gamma-Aminobutyrate) shunt (M00027)
